# Nucleotide excision repair - Bifidobacterium fermentum
KEGG pathway bfk03420
Organism: Bifidobacterium fermentum (Prokaryotes > Bacteria > Actinomycetota > Bifidobacterium)
Derived from the reference map by orthology, which does not show that the pathway is active here.
Class: Genetic Information Processing > Replication and repair

[Genes]
* mfd (QN062_01405): (GenBank) transcription-repair coupling factor [K03723; EC 5.6.2.4]
* uvrA (QN062_00470): (GenBank) excinuclease ABC subunit UvrA [K03701]
* QN062_05700: excinuclease ABC subunit UvrA [K03701]
* uvrB (QN062_01560): (GenBank) excinuclease ABC subunit UvrB [K03702]
* uvrC (QN062_00475): (GenBank) excinuclease ABC subunit UvrC [K03703]
* QN062_02455: exodeoxyribonuclease V subunit gamma [K03657; EC 5.6.2.4]
* QN062_03305: ATP-dependent helicase [K03657; EC 5.6.2.4]
* QN062_03590: UvrD-helicase domain-containing protein [K03657; EC 5.6.2.4]
* polA (QN062_01590): (GenBank) DNA polymerase I [K02335; EC 2.7.7.7]
* ligA (QN062_02820): (GenBank) NAD-dependent DNA ligase LigA [K01972; EC 6.5.1.2]
